Choline biosynthesis III

Organism: Zoysia japonica
Source: Plant Reactome R-ZJA-1119276; GO: choline biosynthetic process (GO:0042425)

Inferred computationally, by protein orthology, from the curated rice pathway; names of forms and residue numbers follow that pathway's proteins.

Part of: Fatty acid and lipid metabolism

Steps in order:

Reaction 1: phosphoryl-choline+CTP->CDP-choline+diphosphate
Equation: ChoP + CTP -> CDP-Cho + PPi
Compartment: cytosol
Catalysed by: Homologues of choline-phosphate cytidylyltransferase, choline-phosphate cytidylyltransferase activity (EC 2.7.7.15)
Where:
  ChoP = phosphocholine
  CDP-Cho = CDP-choline
  Homologues of choline-phosphate cytidylyltransferase = any of Zjn_sc00059.1.g01750.1.sm.mkhc, Zjn_sc00064.1.g00720.1.sm.mkhc, Zjn_sc00063.1.g01460.1.sm.mk, Zjn_sc00183.1.g00160.1.sm.mkhc, Zjn_sc00037.1.g03520.1.sm.mkhc
Follows, from another pathway: Choline biosynthesis I
Followed by: step 2

Reaction 2: CDP-choline+1,2-diacylglycerol->phosphatidylcholine+CMP
Equation: DAG + CDP-Cho -> PC + CMP
Compartment: cytosol
Catalysed by: Homologues of Diacylglycerol cholinephosphotransferase, diacylglycerol cholinephosphotransferase activity (EC 2.7.8.2)
Where:
  DAG = 1,2-diacyl-sn-glycerol
  PC = 1,2-diacyl-sn-glycero-3-phosphocholine
  CMP = cytidine 5'-monophosphate(2-)
  Homologues of Diacylglycerol cholinephosphotransferase = any of Zjn_sc00155.1.g00740.1.sm.mkhc, Zjn_sc00004.1.g00830.1.sm.mkhc
Followed by: step 3

Reaction 3: phosphatidylcholine+H2O->choline+1,2-diacylglycerol-3-phosphate
Equation: PC [cytosol] + H2O -> PA [cytosol] + Cho [cytosol]
Catalysed by: phospholipase D [cytosol], D-type glycerophospholipase activity (EC 3.1.4.4)
Where:
  PA = phosphatidate(2-)
  Cho = choline
  phospholipase D = any of Homologues of phospholipase D, Zjn_sc00011.1.g05600.1.sm.mkhc
  Homologues of phospholipase D = any of Zjn_sc00053.1.g00410.1.sm.mkhc, Zjn_sc00152.1.g00640.1.am.mk, Zjn_sc00177.1.g00390.1.sm.mkhc, Zjn_sc00050.1.g00220.1.sm.mkhc

Members (14): Zjn_sc00004.1.g00830.1.sm.mkhc, Zjn_sc00005.1.g02150.1.am.mkhc, Zjn_sc00011.1.g05600.1.sm.mkhc, Zjn_sc00037.1.g03520.1.sm.mkhc, Zjn_sc00050.1.g00220.1.sm.mkhc, Zjn_sc00053.1.g00410.1.sm.mkhc, Zjn_sc00059.1.g01750.1.sm.mkhc, Zjn_sc00063.1.g01460.1.sm.mk, Zjn_sc00064.1.g00720.1.sm.mkhc, Zjn_sc00111.1.g00060.1.am.mkhc, Zjn_sc00152.1.g00640.1.am.mk, Zjn_sc00155.1.g00740.1.sm.mkhc, Zjn_sc00177.1.g00390.1.sm.mkhc, Zjn_sc00183.1.g00160.1.sm.mkhc